Hydrogen sulfide biosynthesis in Laccaria amethystina LaAM-08-1

Class: Sulfur metabolism. Proteins placed by automatic annotation (unreviewed entries).

Sub-pathway: sulfite from sulfate
Step 1 of 3: sulfate adenylyltransferase (EC 2.7.7.4); adenylyl-sulfate kinase (EC 2.7.1.25). Genes: MET3 (K443DRAFT_671221, A0A0C9YHV3)
  sulfate + ATP + H(+) = adenosine 5'-phosphosulfate + diphosphate [RHEA:18133]
  adenosine 5'-phosphosulfate + ATP = 3'-phosphoadenylyl sulfate + ADP + H(+) [RHEA:24152]
Step 2 of 3: adenylyl-sulfate kinase (EC 2.7.1.25). Genes: K443DRAFT_686811 (A0A0C9WR86), K443DRAFT_131361 (A0A0C9Y0P5)
  adenosine 5'-phosphosulfate + ATP = 3'-phosphoadenylyl sulfate + ADP + H(+) [RHEA:24152]
